One subsystem of AGORA2 Haemophilus parainfluenzae 215035 2 ISO5, a genome-scale metabolic model of Haemophilus parainfluenzae 215035 2 ISO5, version 2.01: 5 reactions and 7 genes.
Reactions are grouped by the subsystem they have in other AGORA2 strains.

1. UTP-Glucose-1-Phosphate Uridylyltransferase, EC 2.7.7.9
   D-Glucose 1-phosphate + H+ + UTP <=> Diphosphate + UDPglucose  (cytoplasm)
   Genes: Haemophilus_parainfluenzae_215035_2_ISO5__.RAST.CDS.286

2. UDPglucose 4-Epimerase, EC 5.1.3.2
   UDPglucose <=> UDP-D-galactose(2-)  (cytoplasm)
   Genes: Haemophilus_parainfluenzae_215035_2_ISO5__.RAST.CDS.1217 or Haemophilus_parainfluenzae_215035_2_ISO5__.RAST.CDS.1690

3. Galactose-1-Phosphate Uridylyltransferase, EC 2.7.7.10, 2.7.7.64
   D-galactopyranose 1-phosphate + H+ + UTP <=> Diphosphate + UDP-D-galactose(2-)  (cytoplasm)
   Genes: Haemophilus_parainfluenzae_215035_2_ISO5__.RAST.CDS.201

4. b-galactosidase, EC 3.2.1.23
   H2O + Lactose => D-Galactose + D-glucose  (cytoplasm)
   Genes: Haemophilus_parainfluenzae_215035_2_ISO5__.RAST.CDS.419 or Haemophilus_parainfluenzae_215035_2_ISO5__.RAST.CDS.420

5. Galactokinase, EC 2.7.1.6
   ATP + D-Galactose => ADP + D-galactopyranose 1-phosphate + H+  (cytoplasm)
   Genes: Haemophilus_parainfluenzae_215035_2_ISO5__.RAST.CDS.200

Genes: Haemophilus_parainfluenzae_215035_2_ISO5__.RAST.CDS.200, Haemophilus_parainfluenzae_215035_2_ISO5__.RAST.CDS.201, Haemophilus_parainfluenzae_215035_2_ISO5__.RAST.CDS.286, Haemophilus_parainfluenzae_215035_2_ISO5__.RAST.CDS.419, Haemophilus_parainfluenzae_215035_2_ISO5__.RAST.CDS.420, Haemophilus_parainfluenzae_215035_2_ISO5__.RAST.CDS.1217, Haemophilus_parainfluenzae_215035_2_ISO5__.RAST.CDS.1690

Subsystem: Galactose metabolism